L-arginine biosynthesis in Trypanosoma theileri

Class: Amino-acid biosynthesis. Proteins placed by automatic annotation (unreviewed entries).

Sub-pathway: carbamoyl phosphate from bicarbonate
Step 1 of 1: carbamoyl-phosphate synthase (glutamine-hydrolyzing) (EC 6.3.5.5); carbamoyl-phosphate synthase (ammonia) (EC 6.3.4.16). Genes: TM35_000281000 (A0A1X0NNV1)
  hydrogencarbonate + L-glutamine + 2 ATP + H2O = carbamoyl phosphate + L-glutamate + 2 ADP + phosphate + 2 H(+) [RHEA:18633]
  hydrogencarbonate + NH4(+) + 2 ATP = carbamoyl phosphate + 2 ADP + phosphate + 2 H(+) [RHEA:18029]
